# Sec31b
Organism: Mus musculus (translated from human by orthology)
Evidence: text mining, prediction, high-throughput screens or automatic expansion of pathway diagrams; not curated as such by hand
Identifier: Q3TZ89
Protein name: Protein transport protein Sec31B

Text-mined or predicted regulation:
- Runx1 regulates transcription of Sec31b [PAZAR, DoRothEA confidence D; PMID 20019798]
- Transcription factors without a cited paper, each regulates transcription of Sec31b: Ctcf, Egr1, Esr1, Ets1, Foxp1, Stat1 [PAZAR, DoRothEA confidence D]; Maf, Rfx5 [ReMap, DoRothEA confidence D]; Nfya [JASPAR, ReMap, DoRothEA confidence C]